L-homocysteine biosynthesis in Halarchaeum rubridurum

Class: Amino-acid biosynthesis. Proteins placed by automatic annotation (unreviewed entries).

Sub-pathway: L-homocysteine from S-adenosyl-L-homocysteine
Step 1 of 1: adenosylhomocysteinase (EC 3.13.2.1). Genes: ahcY (GCM10009017_06250, A0A830FTI4)
  S-adenosyl-L-homocysteine + H2O = L-homocysteine + adenosine [RHEA:21708]
